Organism: Tritonibacter horizontis. Proteins placed by automatic annotation (unreviewed entries).

Other members. Genes: uao (TRIHO_21490, A0A132BXX0)

Pathway: urate degradation (purine metabolism) in Tritonibacter horizontis.
